Osmoregulated periplasmic glucan (OPG) biosynthesis in Pseudomonas nicosulfuronedens

Class: Glycan metabolism. Proteins placed by automatic annotation (unreviewed entries).

Other members. Genes: mdoH (FAS41_15150, A0A5R9R160), opgG (FAS41_15155, A0A5R9R1H3)
